One subsystem of Gut microbiome atlas model msp_0085, a genome-scale metabolic model of unclassified Eisenbergiella (metagenomic species pangenome msp_0085): 13 reactions.
The model file names no subsystems; reactions are grouped by the subsystem or pathway that their identifiers have in BiGG, VMH, KEGG or MetaCyc, so a group may be only a fragment of its pathway.

reaction | equation | compartment | EC | gene rule | PMID
sn-Glycero-3-phosphocholine glycerophosphohydrolase | H2O + Glycerophosphocholine → Glycerol-3-phosphate + Choline | cytosol | 3.1.4.2, 3.1.4.46 | - | -
sn-Glycerol-3-phosphate:(acceptor) 2-oxidoreductase | FAD + Glycerol-3-phosphate ⇌ Glycerone-phosphate + FADH2 | cytosol | 1.1.99.5 | - | -
sn-Glycerol-3-phosphate:NAD+ 2-oxidoreductase | NADH + H+ + Glycerone-phosphate → NAD + Glycerol-3-phosphate | cytosol | 1.1.1.8, 1.1.1.94, 1.1.1.261 | - | -
CDPdiacylglycerol:sn-glycerol-3-phosphate 3-phosphatidyltransferase | Glycerol-3-phosphate + CDP-diacylglycerol → CMP + Phosphatidylglycerophosphate | cytosol | 2.7.8.5 | - | -
sn-Glycerol-3-phosphate:NADP+ 2-oxidoreductase | NADPH + H+ + Glycerone-phosphate → NADP + Glycerol-3-phosphate | cytosol | 1.1.1.261, 1.1.1.94 | - | -
sn-Glycero-3-phosphoethanolamine glycerophosphohydrolase | H2O + Glycerophosphoethanolamine → Glycerol-3-phosphate + Aminoethanol | cytosol | 3.1.4.2, 3.1.4.46 | - | -
CTP:phosphatidate cytidyltransferase | CTP + 1,2-diacyl-sn-glycerol 3-phosphate ⇌ PPi + CDP-diacylglycerol | cytosol | 2.7.7.41 | - | -
rxn06081 | CDP-diacylglycerol + Phosphatidylglycerol → CMP + Cardiolipin | cytosol | 2.7.8.- | - | -
cardiolipin synthase | 2 Phosphatidylglycerol ⇌ Glycerol + Cardiolipin | cytosol | 2.7.8.- | - | -
Phsophatidyl-L-serine carboxy-lyase | H+ + ps_BS → CO2 + Phosphatidylethanolamine | cytosol | 4.1.1.65 | - | -
S-Adenosyl-L-methionine:ethanolamine-phosphate N-methyltransferase | S-Adenosyl-L-methionine + Phosphoethanolamine → S-Adenosyl-homocysteine + H+ + N-Methylethanolamine phosphate | cytosol | 2.1.1.103 | - | -
S-Adenosyl-L-methionine:phosphodimethylethanolamine | S-Adenosyl-homocysteine + H+ + Phosphocholine → S-Adenosyl-L-methionine + Phosphodimethylethanolamine | cytosol | 2.1.1.103 | - | -
S-Adenosyl-L-methionine:methylethanolamine phosphate | S-Adenosyl-L-methionine + N-Methylethanolamine phosphate → S-Adenosyl-homocysteine + H+ + Phosphodimethylethanolamine | cytosol | 2.1.1.103 | - | -

Subsystem: Glycerophospholipid metabolism